Porphyrin metabolism - Nematolebias whitei (Rio pearlfish)
KEGG pathway nwh00860
Organism: Nematolebias whitei (Rio pearlfish) (Eukaryotes > Animals > Fishes > other Teleostei)
The steps and any description are KEGG's general ones. This genome's genes are matched to them by orthology.
Class: Metabolism > Metabolism of cofactors and vitamins

Heme biosynthesis, animals and fungi, glycine => heme (module M00868, complete in this genome)
1. Glycine => 5-Aminolevulinate. Succinyl-CoA + Glycine <=> 5-Aminolevulinate + CoA + CO2 (R00830, EC 2.3.1.37). Catalysed by 5-aminolevulinate synthase: alas2 (119417060), 119429362, 119429376.
2. 5-Aminolevulinate => Porphobilinogen. 2 5-Aminolevulinate <=> Porphobilinogen + 2 H2O (R00036, EC 4.2.1.24). Catalysed by porphobilinogen synthase: alad (119425164).
3. Porphobilinogen => Hydroxymethylbilane. 4 Porphobilinogen + H2O <=> Hydroxymethylbilane + 4 Ammonia (R00084, EC 2.5.1.61). Catalysed by hydroxymethylbilane synthase: 119410478.
4. Hydroxymethylbilane => Uroporphyrinogen III. Hydroxymethylbilane <=> Uroporphyrinogen III + H2O (R03165, EC 4.2.1.75). Catalysed by uroporphyrinogen-III synthase: uros (119424038).
5. Uroporphyrinogen III => Coproporphyrinogen III. Uroporphyrinogen III <=> Coproporphyrinogen III + 4 CO2 (R03197, EC 4.1.1.37). Catalysed by uroporphyrinogen decarboxylase: urod (119414928).
6. Coproporphyrinogen III => Protoporphyrinogen IX. Coproporphyrinogen III + Oxygen <=> Protoporphyrinogen IX + 2 CO2 + 2 H2O (R03220, EC 1.3.3.3). Catalysed by coproporphyrinogen III oxidase: cpox (119407798).
7. Protoporphyrinogen IX => Protoporphyrin. Protoporphyrinogen IX + 3 Oxygen <=> Protoporphyrin + 3 Hydrogen peroxide (R03222, EC 1.3.3.4). Catalysed by protoporphyrinogen/coproporphyrinogen III oxidase: ppox (119410441).
8. Protoporphyrin => Heme. Protoporphyrin + Fe2+ <=> Heme + 2 H+ (R00310, EC 4.98.1.1). Catalysed by protoporphyrin/coproporphyrin ferrochelatase: fech (119424374).

Heme biosynthesis, bacteria, glutamyl-tRNA => coproporphyrin III => heme (module M00926, partly present)
1. L-Glutamyl-tRNA(Glu) => (S)-4-Amino-5-oxopentanoate. Reaction R04109. No gene is listed for this step.
2. (S)-4-Amino-5-oxopentanoate => 5-Aminolevulinate. Reaction R02272. No gene is listed for this step.
3. 5-Aminolevulinate => Porphobilinogen. Reaction R00036 (alad), as in step 2 of module M00868.
4. Porphobilinogen => Hydroxymethylbilane. Reaction R00084 (119410478), as in step 3 of module M00868.
5. Hydroxymethylbilane => Uroporphyrinogen III. Reaction R03165 (uros), as in step 4 of module M00868.
6. Uroporphyrinogen III => Coproporphyrinogen III. Reaction R03197 (urod), as in step 5 of module M00868.
7. Coproporphyrinogen III => Coproporphyrin III. Coproporphyrinogen III + 3 Oxygen <=> Coproporphyrin III + 3 Hydrogen peroxide (R04178, EC 1.3.3.15). Catalysed by protoporphyrinogen/coproporphyrinogen III oxidase: ppox.
8. Coproporphyrin III => Fe-coproporphyrin III. Fe-coproporphyrin III + 2 H+ <=> Coproporphyrin III + Fe2+ (R11329, EC 4.99.1.9). Catalysed by protoporphyrin/coproporphyrin ferrochelatase: fech.
9. Fe-coproporphyrin III => Heme. Reaction R11522. No gene is listed for this step.

Further reactions
  L-Glutamate => L-Glutamyl-tRNA(Glu). tRNA(Glu) + L-Glutamate + ATP <=> L-Glutamyl-tRNA(Glu) + Diphosphate + AMP (R05578, EC 6.1.1.17). Catalysed by glutamyl-tRNA synthetase: ears2 (119422966); bifunctional glutamyl/prolyl-tRNA synthetase: eprs1 (119423751).
  Cob(II)yrinate a,c diamide => Adenosyl cobyrinate a,c diamide. 2 ATP + 2 Cob(II)yrinate a,c diamide + [Reduced NADPH---hemoprotein reductase] <=> 2 Triphosphate + 2 Adenosyl cobyrinate a,c diamide + [Oxidized NADPH---hemoprotein reductase] (R12184, EC 2.5.1.17). Catalysed by cob(I)alamin adenosyltransferase: mmab (119413387).
  Cob(I)yrinate a,c diamide => Adenosyl cobyrinate a,c diamide. Cob(I)yrinate a,c diamide + ATP <=> Adenosyl cobyrinate a,c diamide + Triphosphate (R05220, EC 2.5.1.17). Catalysed by cob(I)alamin adenosyltransferase: mmab.
  Uroporphyrinogen I => Coproporphyrinogen I. Uroporphyrinogen I <=> Coproporphyrinogen I + 4 CO2 (R04972, EC 4.1.1.37). Catalysed by uroporphyrinogen decarboxylase: urod.
  Heme <=> Biliverdin + Fe2+. Heme + 3 [Reduced NADPH---hemoprotein reductase] + 3 Oxygen <=> Biliverdin + CO + Fe2+ + 3 [Oxidized NADPH---hemoprotein reductase] + 3 H2O (R00311, EC 1.14.14.18). Catalysed by heme oxygenase 1: 119407580, 119429367, 119429370; heme oxygenase 2: hmox2b (119420993), 119423129.
  Fe2+ => Fe3+. Oxygen + 4 Fe2+ + 4 H+ <=> 4 Fe3+ + 2 H2O (R00078, EC 1.16.3.1). Catalysed by ferritin heavy chain: fth1b (119415790), 119421468, 119421469, 119421470, 119421472, 119421474, fth1a (119422045), 119422592, zgc:56095 (119423463); ceruloplasmin: cp (119407673); hephaestin: 119420021, 119420890; frataxin: fxn (119413595).
  Biliverdin => Bilirubin. Bilirubin + NAD+ <=> Biliverdin + NADH + H+ (R02391, EC 1.3.1.24). Catalysed by biliverdin reductase / flavin reductase: blvrb (119411413).
  Bilirubin => Bilirubin beta-diglucuronide. 2 UDP-glucuronate + Bilirubin <=> 2 UDP + Bilirubin beta-diglucuronide (R02389, EC 2.4.1.17). Catalysed by glucuronosyltransferase: 119409908, 119413003, 119413827, 119413828, 119413830, 119413831, 119414382, 119417130, 119417141, 119417151, 119419050, 119420553, 119420554, 119423470, 119423858, 119425071, 119426303, 119429625, 119429728, 119430123.
  Bilirubin beta-diglucuronide => D-Urobilinogen. Bilirubin beta-diglucuronide + 2 H2O + 3 Reduced acceptor <=> D-Urobilinogen + 2 D-Glucuronate + 3 Acceptor (R04979, EC 3.2.1.31). Catalysed by beta-glucuronidase: 119420066, gusb (119420214).
  Biliverdin => Bilirubin. Bilirubin + NADP+ <=> Biliverdin + NADPH + H+ (R02393, EC 1.3.1.24). Catalysed by biliverdin reductase / flavin reductase: blvrb.
  Heme => Cytochrome c. Cytochrome c <=> Apocytochrome c + Heme (R02480, EC 4.4.1.17). Catalysed by cytochrome c heme-lyase: 119426717.
  Heme => Heme O. Heme + H2O + trans,trans-Farnesyl diphosphate <=> Heme O + Diphosphate (R07411, EC 2.5.1.141). Catalysed by heme o synthase: cox10 (119423785).
  Heme O => Heme A. Heme O + H2O + 2 Acceptor <=> Heme A + 2 Reduced acceptor (R07412, EC 1.17.99.9). Catalysed by heme a synthase: cox15 (119418255).
  Cob(I)alamin => Cobamide coenzyme. ATP + Cob(I)alamin <=> Triphosphate + Cobamide coenzyme (R01492, EC 2.5.1.17). Catalysed by cob(I)alamin adenosyltransferase: mmab.
  Cobinamide => Adenosyl cobinamide. ATP + Cobinamide <=> Triphosphate + Adenosyl cobinamide (R07268, EC 2.5.1.17). Catalysed by cob(I)alamin adenosyltransferase: mmab.

Modules complete in this genome
  Heme biosynthesis, animals and fungi, glycine => heme (M00868)
